Base excision repair - Globicephala melas (long-finned pilot whale)
KEGG pathway gmf03410
Organism: Globicephala melas (long-finned pilot whale) (Eukaryotes > Animals > Mammals > Artiodactyla)
Genes are placed on KEGG's reference pathway by orthology. The organism may not use every step.
Class: Genetic Information Processing > Replication and repair

Genes
POLE (115855131): DNA polymerase epsilon subunit 1 [K02324; EC 2.7.7.7]
POLE2 (115852255): DNA polymerase epsilon subunit 2 [K02325; EC 2.7.7.7]
POLE3 (115854557): DNA polymerase epsilon subunit 3 [K02326; EC 2.7.7.7]
POLD1 (115849091): DNA polymerase delta subunit 1 [K02327; EC 2.7.7.7]
POLD2 (115860931): DNA polymerase delta subunit 2 [K02328]
POLB (115840840): DNA polymerase beta [K02330; EC 2.7.7.7, 4.2.99.-]
POLG (115864683): DNA polymerase gamma 1 [K02332; EC 2.7.7.7]
POLG2 (115845437): DNA polymerase gamma 2 [K02333]
POLD3 (115841791): DNA polymerase delta subunit 3 [K03504]
POLD4 (115840463): DNA polymerase delta subunit 4 [K03505]
POLE4 (115864152): DNA polymerase epsilon subunit 4 [K03506; EC 2.7.7.7]
POLL (115857919): DNA polymerase lambda [K03512; EC 2.7.7.7, 4.2.99.-]
MUTYH (115860341): A/G-specific adenine glycosylase [K03575; EC 3.2.2.31]
UNG (115855401): uracil-DNA glycosylase [K03648; EC 3.2.2.27]
MPG (115861508): DNA-3-methyladenine glycosylase [K03652; EC 3.2.2.21]
OGG1 (115844069): N-glycosylase/DNA lyase [K03660; EC 3.2.2.-, 4.2.99.18]
FEN1 (115840662): flap endonuclease-1 [K04799; EC 3.1.-.-]
PCNA (115861621): proliferating cell nuclear antigen [K04802]
115861929: proliferating cell nuclear antigen [K04802]
PARG (115845824): poly(ADP-ribose) glycohydrolase [K07759; EC 3.2.1.143]
PNKP (115849034): bifunctional polynucleotide phosphatase/kinase [K08073; EC 3.1.3.32, 2.7.1.78]
NEIL1 (115862778): endonuclease VIII-like 1 [K10567; EC 3.2.2.-, 4.2.99.18]
NEIL2 (132593266): endonuclease VIII-like 2 [K10568; EC 3.2.2.-, 4.2.99.18]
NEIL3 (115838747): endonuclease VIII-like 3 [K10569; EC 3.2.2.-, 4.2.99.18]
LIG1 (115862229): DNA ligase 1 [K10747; EC 6.5.1.1, 6.5.1.6, 6.5.1.7]
RFC1 (115865950): replication factor C subunit 1 [K10754]
RFC4 (115855742): replication factor C subunit 2/4 [K10755]
RFC2 (115861294): replication factor C subunit 2/4 [K10755]
RFC5 (115855304): replication factor C subunit 3/5 [K10756]
RFC3 (115866719): replication factor C subunit 3/5 [K10756]
APEX1 (115845913): AP endonuclease 1 [K10771; EC 3.1.11.2]
NTHL1 (115848086): endonuclease III [K10773; EC 3.2.2.-, 4.2.99.18]
LIG3 (115849333): DNA ligase 3 [K10776; EC 6.5.1.1]
PARP3 (115858933): protein mono-ADP-ribosyltransferase 3/4 [K10798; EC 2.4.2.-]
SMUG1 (115858650): single-strand selective monofunctional uracil DNA glycosylase [K10800; EC 3.2.2.-]
MBD4 (115844044): methyl-CpG-binding domain protein 4 [K10801; EC 3.2.2.-]
HMGB1 (115866742): high mobility group protein B1 [K10802]
XRCC1 (115862358): DNA-repair protein XRCC1 [K10803]
TDP1 (115867340): tyrosyl-DNA phosphodiesterase 1 [K10862; EC 3.1.4.-]
APTX (115840167): aprataxin [K10863; EC 3.6.1.70, 3.6.1.71, 3.6.1.72]
ADPRS (115860014): poly(ADP-ribose) glycohydrolase ARH3 [K11687; EC 3.2.1.143]
TDG (115852928): thymine-DNA glycosylase [K20813; EC 3.2.2.29]
PARP1 (115859474): poly [ADP-ribose] polymerase 1 [K24070; EC 2.4.2.30]
PARP2 (115845843): poly [ADP-ribose] polymerase 2 [K28005; EC 2.4.2.30]
